F2RL2
Organism: Canis lupus familiaris

Ligands in cell-cell communication lists:
- F2: listed by ConnectomeDB2025; inferred from the human pair; PMID 12732212